GMP biosynthesis in Lysobacter soli

Class: Purine metabolism. Proteins placed by automatic annotation (unreviewed entries).

Sub-pathway: GMP from XMP (L-Gln route)
Step 1 of 1: GMP synthase (glutamine-hydrolyzing) (EC 6.3.5.2). Genes: guaA (DX912_00370, A0A3D8VIV6)
  XMP + L-glutamine + ATP + H2O = GMP + L-glutamate + AMP + diphosphate + 2 H(+) [RHEA:11680]
